Target: Cadm4
Organism: Mus musculus (translated from human by orthology)
Identifier: Q8R464
Protein name: Cell adhesion molecule 4

Regulation collected from pathway and interaction resources:
1. Cadm3 (Cell adhesion molecule 3) acts on Cadm4 [CellChatDB, CellPhoneDB, ICELLNET, Wojtowicz2020; PMID 33397712, 33889941]
2. Prrg4 (Transmembrane gamma-carboxyglutamic acid protein 4) acts on Cadm4 [Cellinker; PMID 32589946]